Fatty acid oxidation in Novosphingobium aricivorans DSM 12444
Subsystem of AGORA2 Novosphingobium aricivorans DSM 12444, a genome-scale metabolic model of Novosphingobium aricivorans DSM 12444, version 2.01. It holds 9 reactions and 14 genes.
Reactions are grouped by the subsystem they have in other AGORA2 strains.

reaction | equation | compartment | EC | gene rule | PMID
ACACT2r: acetyl-CoA C-acyltransferase (butanoyl-CoA) (r) | Acetyl-CoA + Butanoyl-CoA ⇌ 3-Oxohexanoyl-CoA + CoA | cytoplasm | 2.3.1.16 | SARO_RS06110 or SARO_RS11820 or SARO_RS05335 or SARO_RS11610 or SARO_RS04340 or SARO_RS19705 or SARO_RS04040 or SARO_RS04040 or SARO_RS11610 or SARO_RS11820 or SARO_RS12600 or SARO_RS19705 or SARO_RS04340 or SARO_RS06110 or SARO_RS05335 or SARO_RS20000 or SARO_RS18655 | -
ACACT3r: acetyl-CoA C-acyltransferase (hexanoyl-CoA) (r) | Acetyl-CoA + Hexanoyl-CoA (n-C6:0CoA) ⇌ 3-Oxooctanoyl-CoA + CoA | cytoplasm | 2.3.1.16 | SARO_RS05335 or SARO_RS11820 or SARO_RS06110 or SARO_RS04040 or SARO_RS19705 or SARO_RS04340 or SARO_RS11610 | -
ACACT4r: acetyl-CoA C-acyltransferase (octanoyl-CoA) (r) | Acetyl-CoA + Octanoyl-CoA (n-C8:0CoA) ⇌ 3-Oxodecanoyl-CoA + CoA | cytoplasm | 2.3.1.16 | SARO_RS05335 or SARO_RS06110 or SARO_RS11820 or SARO_RS04340 or SARO_RS11610 or SARO_RS04040 or SARO_RS19705 | -
ACACT5r: acetyl-CoA C-acyltransferase (decanoyl-CoA) (r) | Acetyl-CoA + Decanoyl-CoA (n-C10:0CoA) ⇌ 3-Oxododecanoyl-CoA + CoA | cytoplasm | 2.3.1.16 | SARO_RS04040 or SARO_RS19705 or SARO_RS11610 or SARO_RS04340 or SARO_RS05335 or SARO_RS11820 or SARO_RS06110 | -
ACACT6r: acetyl-CoA C-acyltransferase (dodecanoyl-CoA) (r) | Acetyl-CoA + Dodecanoyl-CoA (n-C12:0CoA) ⇌ 3-Oxotetradecanoyl-CoA + CoA | cytoplasm | 2.3.1.16 | SARO_RS06110 or SARO_RS11820 or SARO_RS05335 or SARO_RS04340 or SARO_RS11610 or SARO_RS19705 or SARO_RS04040 | -
ACACT7r: acetyl-CoA C-acyltransferase (tetradecanoyl-CoA) (r) | Acetyl-CoA + Tetradecanoyl-CoA (n-C14:0CoA) ⇌ 3-oxopalmitoyl-CoA(4-) + CoA | cytoplasm | 2.3.1.16 | SARO_RS06110 or SARO_RS11820 or SARO_RS05335 or SARO_RS11610 or SARO_RS04340 or SARO_RS19705 or SARO_RS04040 | -
ACCOAC: Acetyl Coenzyme A Carboxylase | Acetyl-CoA + ATP + Bicarbonate → ADP + H+ + Malonyl-CoA + phosphate | cytoplasm | 6.4.1.2 | SARO_RS09320 | -
MCOATA: Malonyl Coenzyme A-Acp Transacylase | acyl carrier protein + Malonyl-CoA ⇌ CoA + Malonyl-[acyl-carrier protein] | cytoplasm | 2.3.1.85 | SARO_RS07155 | -
ACOATA: Acetyl Coenzyme A Acp Transacylase | acyl carrier protein + Acetyl-CoA ⇌ Acetyl-ACP + CoA | cytoplasm | 2.3.1.38 | SARO_RS06705 and SARO_RS11905 | -